LPS core biosynthesis in Rasiella rasia

Class: Bacterial outer membrane biogenesis. Proteins placed by automatic annotation (unreviewed entries).

Member: lipid IVA 3-deoxy-D-manno-octulosonic acid transferase (EC 2.4.99.12). Genes: G5B37_11760 (A0A6G6GP12)
  lipid IVA (E. coli) + CMP-3-deoxy-beta-D-manno-octulosonate = alpha-Kdo-(2->6)-lipid IVA (E. coli) + CMP + H(+) [RHEA:28066]
